A KEGG organism pathway
Organism: Pectobacterium carotovorum subsp. carotovorum PCC21 (Prokaryotes > Bacteria > Enterobacteria > Pectobacterium)
The steps and any description are KEGG's general ones. This genome's genes are matched to them by orthology.

## Reaction sequence 1 (genes listed for only part of it)
(1) Tetrahydrofolate <=> 5,10-Methylenetetrahydrofolate. 5,10-Methylenetetrahydrofolate + Glycine + H2O <=> Tetrahydrofolate + L-Serine (R00945, EC 2.1.2.1). Catalysed by glycine hydroxymethyltransferase: PCC21_038260, PCC21_030820.
(2) 5,10-Methylenetetrahydrofolate <=> 5,10-Methenyltetrahydrofolate. 5,10-Methylenetetrahydrofolate + NADP+ <=> 5,10-Methenyltetrahydrofolate + NADPH (R01220, EC 1.5.1.5). Catalysed by methylenetetrahydrofolate dehydrogenase (NADP+) / methenyltetrahydrofolate cyclohydrolase: PCC21_029690.
(3) 5,10-Methenyltetrahydrofolate <=> 10-Formyltetrahydrofolate. 5,10-Methenyltetrahydrofolate + H2O <=> 10-Formyltetrahydrofolate + H+ (R01655, EC 3.5.4.9). Catalysed by methylenetetrahydrofolate dehydrogenase (NADP+) / methenyltetrahydrofolate cyclohydrolase: PCC21_029690.
(4) 10-Formyltetrahydrofolate <=> Tetrahydrofolate. Reaction R00943. No gene is listed for this step.

## Further reactions
* 5-Methyltetrahydrofolate <=> Tetrahydrofolate. 5-Methyltetrahydrofolate + L-Homocysteine <=> Tetrahydrofolate + L-Methionine (R00946, EC 2.1.1.13). Catalysed by 5-methyltetrahydrofolate--homocysteine methyltransferase: PCC21_037650.
* Tetrahydrofolate <=> 5,10-Methylenetetrahydrofolate. [Protein]-S8-aminomethyldihydrolipoyllysine + Tetrahydrofolate <=> Dihydrolipoylprotein + 5,10-Methylenetetrahydrofolate + Ammonia (R04125, EC 2.1.2.10). Catalysed by glycine cleavage system T protein (aminomethyltransferase): PCC21_006530.
* 5,10-Methylenetetrahydrofolate <=> Dihydrofolate. dUMP + 5,10-Methylenetetrahydrofolate <=> Dihydrofolate + dTMP (R02101, EC 2.1.1.45). Catalysed by thymidylate synthase: PCC21_009300.
* Dihydrofolate <=> Tetrahydrofolate. Tetrahydrofolate + NAD+ <=> Dihydrofolate + NADH + H+ (R00936, EC 1.5.1.3). Catalysed by dihydrofolate reductase: PCC21_036390; dihydromonapterin reductase / dihydrofolate reductase: PCC21_023440.
* Dihydrofolate <=> Tetrahydrofolate. Tetrahydrofolate + NADP+ <=> Dihydrofolate + NADPH + H+ (R00939, EC 1.5.1.3). Catalysed by dihydrofolate reductase: PCC21_036390; dihydromonapterin reductase / dihydrofolate reductase: PCC21_023440.
* 5,10-Methylenetetrahydrofolate => 5-Methyltetrahydrofolate. 5-Methyltetrahydrofolate + NAD+ <=> 5,10-Methylenetetrahydrofolate + NADH + H+ (R07168, EC 1.5.1.54). Catalysed by methylenetetrahydrofolate reductase (NADH): PCC21_040270.
* 5,10-Methenyltetrahydrofolate => Folinic acid. Folinic acid <=> 5,10-Methenyltetrahydrofolate + H2O (R02300, EC 2.1.2.10). Catalysed by glycine cleavage system T protein (aminomethyltransferase): PCC21_006530.
* Folinic acid => 5,10-Methenyltetrahydrofolate. ATP + Folinic acid + H+ <=> ADP + Orthophosphate + 5,10-Methenyltetrahydrofolate (R02301, EC 6.3.3.2). Catalysed by 5-formyltetrahydrofolate cyclo-ligase: PCC21_004780.
* 5,10-Methenyltetrahydrofolate => Tetrahydrofolate. 5'-Phosphoribosylglycinamide + 5,10-Methenyltetrahydrofolate + H2O <=> 5'-Phosphoribosyl-N-formylglycinamide + Tetrahydrofolate (R04326, EC 2.1.2.2). Catalysed by phosphoribosylglycinamide formyltransferase 1: PCC21_011590.
* 10-Formyltetrahydrofolate => Tetrahydrofolate. 10-Formyltetrahydrofolate + H2O <=> Formate + Tetrahydrofolate (R00944, EC 3.5.1.10). Catalysed by formyltetrahydrofolate deformylase: PCC21_020370.
* 10-Formyltetrahydrofolate => Tetrahydrofolate. L-Methionyl-tRNA + 10-Formyltetrahydrofolate <=> Tetrahydrofolate + N-Formylmethionyl-tRNA (R03940, EC 2.1.2.9). Catalysed by methionyl-tRNA formyltransferase: PCC21_013320, PCC21_037790.
* 10-Formyltetrahydrofolate <=> Tetrahydrofolate. 10-Formyltetrahydrofolate + 5'-Phosphoribosylglycinamide <=> Tetrahydrofolate + 5'-Phosphoribosyl-N-formylglycinamide (R04325, EC 2.1.2.2). Catalysed by phosphoribosylglycinamide formyltransferase 1: PCC21_011590.
* 10-Formyltetrahydrofolate <=> Tetrahydrofolate. 10-Formyltetrahydrofolate + 1-(5'-Phosphoribosyl)-5-amino-4-imidazolecarboxamide <=> Tetrahydrofolate + 1-(5'-Phosphoribosyl)-5-formamido-4-imidazolecarboxamide (R04560, EC 2.1.2.3). Catalysed by phosphoribosylaminoimidazolecarboxamide formyltransferase / IMP cyclohydrolase: PCC21_002310.
* Folate => Tetrahydrofolate. Tetrahydrofolate + 2 NAD+ <=> Folate + 2 NADH + 2 H+ (R00937, EC 1.5.1.3). Catalysed by dihydrofolate reductase: PCC21_036390.
* Folate => Tetrahydrofolate. Tetrahydrofolate + 2 NADP+ <=> Folate + 2 NADPH + 2 H+ (R00940, EC 1.5.1.3). Catalysed by dihydrofolate reductase: PCC21_036390.
* Folate <=> Dihydrofolate. Dihydrofolate + NAD+ <=> Folate + NADH + H+ (R02235, EC 1.5.1.3). Catalysed by dihydrofolate reductase: PCC21_036390.
* Folate <=> Dihydrofolate. Dihydrofolate + NADP+ <=> Folate + NADPH + H+ (R02236, EC 1.5.1.3). Catalysed by dihydrofolate reductase: PCC21_036390.

Name of this pathway: One carbon pool by folate - Pectobacterium carotovorum subsp. carotovorum PCC21
KEGG pathway pcc00670
Class: Metabolism > Metabolism of cofactors and vitamins

## Modules complete in this genome
* Tetrahydrofolate biosynthesis, GTP => THF (M00126)
* Betaine biosynthesis, choline => betaine (M00555)
* Glycine cleavage system (M00621)
